Styrene degradation - Sodalis ligni
KEGG pathway slig00643
Organism: Sodalis ligni (Prokaryotes > Bacteria > Enterobacteria > Sodalis)
Derived from the reference map by orthology, which does not show that the pathway is active here.
Class: Metabolism > Xenobiotics biodegradation and metabolism

## Reactions
- Lactoyl-CoA => (S)-Lactate. Lactoyl-CoA + Acetate <=> (S)-Lactate + Acetyl-CoA (R05508, EC 2.8.3.1). Catalysed by propionate CoA-transferase: GTU79_06255, GTU79_17610.
- Acrylonitrile => Acrylamide. Acrylamide <=> Acrylonitrile + H2O (R05379, EC 4.2.1.84). Catalysed by nitrile hydratase subunit alpha: nthA (GTU79_08610), nthA (GTU79_17390); nitrile hydratase subunit beta: nthB (GTU79_17385).
- Acrylamide => Acrylic acid. Acrylic acid + Ammonia <=> Acrylamide + H2O (R05551, EC 3.5.1.4). Catalysed by amidase: GTU79_09575, GTU79_12920.
- Phenylacetonitrile => 2-Phenylacetamide. Phenylacetonitrile + H2O <=> 2-Phenylacetamide (R07854, EC 4.2.1.84). Catalysed by nitrile hydratase subunit alpha: nthA; nitrile hydratase subunit beta: nthB.
- 2-Phenylacetamide => Phenylacetic acid. 2-Phenylacetamide + H2O <=> Phenylacetic acid + Ammonia (R02540, EC 3.5.1.4). Catalysed by amidase: GTU79_09575, GTU79_12920.
- Phenylacetonitrile => Phenylacetic acid. Phenylacetonitrile + 2 H2O <=> Phenylacetic acid + Ammonia (R07855, EC 3.5.5.1). Catalysed by nitrilase: GTU79_10055.
